EMBL GEMs Pedosphaera parvula Ellin514: Pentose phosphate pathway
Organism: Pedosphaera parvula Ellin514
12 reactions and 12 genes.
The model file names no subsystems; reactions are grouped by the subsystem or pathway that their identifiers have in BiGG, VMH, KEGG or MetaCyc, so a group may be only a fragment of its pathway.

reaction | equation | compartment | EC | gene rule | PMID
Sedoheptulose 1,7-bisphosphate D-glyceraldehyde-3-phosphate-lyase | Sedoheptulose 1,7-bisphosphate <-> Dihydroxyacetone phosphate + D-Erythrose 4-phosphate | cytosol | 4.1.2.13 | WP_007418375.1 | -
Transaldolase | Glyceraldehyde 3-phosphate + Sedoheptulose 7-phosphate <-> D-Erythrose 4-phosphate + D-Fructose 6-phosphate | cytosol | 2.2.1.2 | WP_007418847.1 | -
Transketolase | D-Erythrose 4-phosphate + D-Xylulose 5-phosphate <-> D-Fructose 6-phosphate + Glyceraldehyde 3-phosphate | cytosol | 2.2.1.1 | WP_007416107.1 | -
Transketolase | Alpha-D-Ribose 5-phosphate + D-Xylulose 5-phosphate <-> Glyceraldehyde 3-phosphate + Sedoheptulose 7-phosphate | cytosol | 2.2.1.1 | WP_007416107.1 | -
Beta-D-Glucose-6-phosphate NADP+ 1-oxoreductase | Nicotinamide adenine dinucleotide phosphate + Beta D glucose 6 phosphate -> 6-phospho-D-glucono-1,5-lactone + H+ + Nicotinamide adenine dinucleotide phosphate - reduced | cytosol | 1.1.1.49 | WP_007413381.1 | -
Glucose 6-phosphate dehydrogenase | D-Glucose 6-phosphate + Nicotinamide adenine dinucleotide phosphate <-> 6-phospho-D-glucono-1,5-lactone + H+ + Nicotinamide adenine dinucleotide phosphate - reduced | cytosol | 1.1.1.49 | WP_007413381.1 | -
6-phosphogluconolactonase | 6-phospho-D-glucono-1,5-lactone + H2O -> 6-Phospho-D-gluconate + H+ | cytosol | 3.1.1.31 | WP_007413006.1 or WP_007413380.1 | -
6-phosphogluconate dehydratase | 6-Phospho-D-gluconate -> 2-Dehydro-3-deoxy-D-gluconate 6-phosphate + H2O | cytosol | 4.2.1.12 | WP_007413064.1 | -
2-dehydro-3-deoxy-phosphogluconate aldolase | 2-Dehydro-3-deoxy-D-gluconate 6-phosphate -> Glyceraldehyde 3-phosphate + Pyruvate | cytosol | 4.1.2.55 | WP_007413065.1 | -
Phosphogluconate dehydrogenase | 6-Phospho-D-gluconate + Nicotinamide adenine dinucleotide phosphate -> CO2 + Nicotinamide adenine dinucleotide phosphate - reduced + D-Ribulose 5-phosphate | cytosol | 1.1.1.44 | WP_007414136.1 | -
Ribulose 5-phosphate 3-epimerase | D-Ribulose 5-phosphate <-> D-Xylulose 5-phosphate | cytosol | 5.1.3.1 | WP_007414901.1 or WP_040548179.1 | -
Ribose-5-phosphate isomerase | Alpha-D-Ribose 5-phosphate <-> D-Ribulose 5-phosphate | cytosol | 5.3.1.6 | WP_007417161.1 | -

Genes: WP_007413065.1, WP_007413064.1, WP_007418375.1, WP_007413381.1, WP_007414136.1, WP_007413006.1, WP_007413380.1, WP_007414901.1, WP_040548179.1, WP_007417161.1, WP_007418847.1, WP_007416107.1